Organism: Chloroherpeton thalassium ATCC 35110. Proteins placed by automatic annotation (unreviewed entries).

Sub-pathway: menaquinol from 1,4-dihydroxy-2-naphthoate
Step 1 of 2: 1,4-dihydroxy-2-naphthoate polyprenyltransferase (EC 2.5.1.74). Genes: menA (Ctha_0949, B3QXE0)
  an all-trans-polyprenyl diphosphate + 1,4-dihydroxy-2-naphthoate + H(+) = a 2-demethylmenaquinol + CO2 + diphosphate [RHEA:26478]
Step 2 of 2: demethylmenaquinone methyltransferase (EC 2.1.1.163). Genes: menG (Ctha_1879, B3QU87)
  a 2-demethylmenaquinol + S-adenosyl-L-methionine = a menaquinol + S-adenosyl-L-homocysteine + H(+) [RHEA:42640]

Not placed at a step:
Member: o-succinylbenzoate synthase (EC 4.2.1.113). Genes: menC (Ctha_1986, B3QUT9)
  (1R,6R)-6-hydroxy-2-succinyl-cyclohexa-2,4-diene-1-carboxylate = 2-succinylbenzoate + H2O [RHEA:10196]
Member: isochorismate synthase (EC 5.4.4.2). Genes: menF (Ctha_1990, B3QUU3)
  chorismate = isochorismate [RHEA:18985]
Member: 2-succinyl-5-enolpyruvyl-6-hydroxy-3-cyclohexene-1-carboxylic-acid synthase (EC 2.2.1.9). Genes: menD (Ctha_1989, B3QUU2)
  isochorismate + 2-oxoglutarate + H(+) = 5-enolpyruvoyl-6-hydroxy-2-succinyl-cyclohex-3-ene-1-carboxylate + CO2 [RHEA:25593]
Member: 2-succinyl-6-hydroxy-2,4-cyclohexadiene-1-carboxylate synthase (EC 4.2.99.20). Genes: menH (Ctha_1988, B3QUU1)
  5-enolpyruvoyl-6-hydroxy-2-succinyl-cyclohex-3-ene-1-carboxylate = (1R,6R)-6-hydroxy-2-succinyl-cyclohexa-2,4-diene-1-carboxylate + pyruvate [RHEA:25597]
Member: 1,4-dihydroxy-2-naphthoyl-CoA synthase (EC 4.1.3.36). Genes: menB (Ctha_1987, B3QUU0)
  2-succinylbenzoyl-CoA + H(+) = 1,4-dihydroxy-2-naphthoyl-CoA + H2O [RHEA:26562]

Pathway: menaquinone biosynthesis (quinol/quinone metabolism) in Chloroherpeton thalassium ATCC 35110.
